# C1QBP
Organism: Equus caballus

Ligands in cell-cell communication lists:
- VTN: listed by ConnectomeDB2025; inferred from the human pair; PMID 8900153